# Porphyrin metabolism - Ensifer aridi
KEGG pathway eaw00860
Organism: Ensifer aridi (Prokaryotes > Bacteria > Alphaproteobacteria > Ensifer)
The steps and any description are KEGG's general ones. This genome's genes are matched to them by orthology.
Only part of this genome's gene assignments is listed here.
Class: Metabolism > Metabolism of cofactors and vitamins

Porphyrins are a group of chemical compounds with the backbone ring structure consisting of four linked pyrrole units. Metal complexes of porphyrins, as well as those of corrinoids with the one-carbon shorter ring structure, play important biological roles. They include iron-containing heme, magnesium-containing chlorophyll, nickel-containing coenzyme F430 and cobalt-containing cobamide (such as vitamin B12 coenzyme) as shown in this map.

Heme biosynthesis, plants and bacteria, glutamate => heme (module M00121, partly present):
1) L-Glutamate => L-Glutamyl-tRNA(Glu). tRNA(Glu) + L-Glutamate + ATP <=> L-Glutamyl-tRNA(Glu) + Diphosphate + AMP (R05578, EC 6.1.1.17). Catalysed by glutamyl-tRNA synthetase: gltX (ACEP9W_16330).
2) L-Glutamyl-tRNA(Glu) => (S)-4-Amino-5-oxopentanoate. Reaction R04109.
3) (S)-4-Amino-5-oxopentanoate => 5-Aminolevulinate. Reaction R02272.
4) 5-Aminolevulinate => Porphobilinogen. 2 5-Aminolevulinate <=> Porphobilinogen + 2 H2O (R00036, EC 4.2.1.24). Catalysed by porphobilinogen synthase: hemB (ACEP9W_07940).
5) Porphobilinogen => Hydroxymethylbilane. 4 Porphobilinogen + H2O <=> Hydroxymethylbilane + 4 Ammonia (R00084, EC 2.5.1.61). Catalysed by hydroxymethylbilane synthase: hemC (ACEP9W_15260).
6) Hydroxymethylbilane => Uroporphyrinogen III. Reaction R03165.
7) Uroporphyrinogen III => Coproporphyrinogen III. Uroporphyrinogen III <=> Coproporphyrinogen III + 4 CO2 (R03197, EC 4.1.1.37). Catalysed by uroporphyrinogen decarboxylase: hemE (ACEP9W_14155).
8) Coproporphyrinogen III => Protoporphyrinogen IX. Coproporphyrinogen III + Oxygen <=> Protoporphyrinogen IX + 2 CO2 + 2 H2O (R03220, EC 1.3.3.3). Catalysed by coproporphyrinogen III oxidase: hemF (ACEP9W_04440). Alternatively: Coproporphyrinogen III + 2 S-Adenosyl-L-methionine <=> Protoporphyrinogen IX + 2 CO2 + 2 L-Methionine + 2 5'-Deoxyadenosine (R06895, EC 1.3.98.3). Catalysed by oxygen-independent coproporphyrinogen III oxidase: hemN (ACEP9W_29305), hemN (ACEP9W_30220).
9) Protoporphyrinogen IX => Protoporphyrin. Protoporphyrinogen IX + 3 Acceptor <=> Protoporphyrin + 3 Reduced acceptor (R12605, EC 1.3.99.-). Catalysed by protoporphyrinogen IX oxidase: hemJ (ACEP9W_14160).
10) Protoporphyrin => Heme. Protoporphyrin + Fe2+ <=> Heme + 2 H+ (R00310, EC 4.98.1.1). Catalysed by protoporphyrin/coproporphyrin ferrochelatase: hemH (ACEP9W_16785).

Cobalamin biosynthesis, cobyrinate a,c-diamide => cobalamin (module M00122, partly present):
1) Cob(II)yrinate a,c diamide => Adenosyl cobyrinate a,c diamide. 2 ATP + 2 Cob(II)yrinate a,c diamide + [Reduced NADPH---hemoprotein reductase] <=> 2 Triphosphate + 2 Adenosyl cobyrinate a,c diamide + [Oxidized NADPH---hemoprotein reductase] (R12184, EC 2.5.1.17). Catalysed by cob(I)alamin adenosyltransferase: cobO (ACEP9W_03605).
2) Adenosyl cobyrinate a,c diamide => Adenosyl cobyrinate hexaamide. Reaction R05225.
3) Adenosyl cobyrinate hexaamide => Adenosyl cobinamide. ATP + Adenosyl cobyrinate hexaamide + (R)-1-Aminopropan-2-ol <=> ADP + Orthophosphate + Adenosyl cobinamide (R07302, EC 6.3.1.10). Catalysed by cobalamin biosynthesis protein CobC: cobD (ACEP9W_03630); adenosylcobinamide-phosphate synthase: cbiB (ACEP9W_03635).
4) Adenosyl cobinamide => Adenosyl cobinamide phosphate. Adenosyl cobinamide + ATP <=> Adenosyl cobinamide phosphate + ADP (R05221, EC 2.7.1.156). Catalysed by adenosylcobinamide kinase / adenosylcobinamide-phosphate guanylyltransferase: cobU (ACEP9W_03590). Alternatively: Adenosyl cobinamide + GTP <=> Adenosyl cobinamide phosphate + GDP (R06558, EC 2.7.1.156). Catalysed by adenosylcobinamide kinase / adenosylcobinamide-phosphate guanylyltransferase: cobU.
  Alternative to steps 3-4: Adenosyl cobyrinate hexaamide => Adenosyl cobinamide phosphate. Adenosyl cobyrinate hexaamide + D-1-Aminopropan-2-ol O-phosphate + ATP <=> Adenosyl cobinamide phosphate + ADP + Orthophosphate (R06529, EC 6.3.1.10). Catalysed by cobalamin biosynthesis protein CobC: cobD; adenosylcobinamide-phosphate synthase: cbiB.
5) Adenosyl cobinamide phosphate => Adenosine-GDP-cobinamide. Adenosyl cobinamide phosphate + GTP <=> Adenosine-GDP-cobinamide + Diphosphate (R05222, EC 2.7.7.62). Catalysed by adenosylcobinamide kinase / adenosylcobinamide-phosphate guanylyltransferase: cobU.
6) New starting compound: Dimethylbenzimidazole => N1-(5-Phospho-alpha-D-ribosyl)-5,6-dimethylbenzimidazole. Nicotinate D-ribonucleotide + Dimethylbenzimidazole <=> Nicotinate + N1-(5-Phospho-alpha-D-ribosyl)-5,6-dimethylbenzimidazole + H+ (R04148, EC 2.4.2.21). Catalysed by nicotinate-nucleotide--dimethylbenzimidazole phosphoribosyltransferase: cobT (ACEP9W_04165).
7) N1-(5-Phospho-alpha-D-ribosyl)-5,6-dimethylbenzimidazole => alpha-Ribazole. Reaction R04594.
8) Adenosine-GDP-cobinamide + alpha-Ribazole => Cobamide coenzyme. Reaction R05223.

Further reactions:
  Uroporphyrinogen III => Precorrin 2. 2 S-Adenosyl-L-methionine + Uroporphyrinogen III <=> 2 S-Adenosyl-L-homocysteine + Precorrin 2 (R03194, EC 2.1.1.107). Catalysed by uroporphyrin-III C-methyltransferase: cobA (ACEP9W_03620).
  Cobalt-precorrin 4 => Cobalt-precorrin 5A. Cobalt-precorrin 4 + S-Adenosyl-L-methionine <=> Cobalt-precorrin 5A + S-Adenosyl-L-homocysteine (R05810, EC 2.1.1.271). Catalysed by precorrin-4/cobalt-precorrin-4 C11-methyltransferase: cobM (ACEP9W_16255).
  Precorrin 3A => Precorrin 3B. Precorrin 3A + Oxygen + NADH + H+ <=> Precorrin 3B + NAD+ + H2O (R05217, EC 1.14.13.83). Catalysed by precorrin-3B synthase: cobG (ACEP9W_16225).
  Precorrin 4 => Precorrin 5. S-Adenosyl-L-methionine + Precorrin 4 <=> S-Adenosyl-L-homocysteine + Precorrin 5 (R05181, EC 2.1.1.133). Catalysed by precorrin-4/cobalt-precorrin-4 C11-methyltransferase: cobM.
  Precorrin 5 => Precorrin 6X. Precorrin 6X + Acetate + S-Adenosyl-L-homocysteine <=> Precorrin 5 + S-Adenosyl-L-methionine + H2O (R05219, EC 2.1.1.152). Catalysed by precorrin-6A synthase: cobF (ACEP9W_16220).
  Hydrogenobyrinate a,c diamide => Cob(II)yrinate a,c diamide. Hydrogenobyrinate a,c diamide + Cobalt ion + ATP + H2O <=> Cob(II)yrinate a,c diamide + Orthophosphate + ADP + H+ (R05227, EC 6.6.1.2). Catalysed by cobaltochelatase CobS: cobS (ACEP9W_17430); cobaltochelatase CobT: cobT (ACEP9W_17435).
  Coproporphyrin III => Fe-coproporphyrin III. Fe-coproporphyrin III + 2 H+ <=> Coproporphyrin III + Fe2+ (R11329, EC 4.99.1.9). Catalysed by protoporphyrin/coproporphyrin ferrochelatase: hemH.
  Glycine => 5-Aminolevulinate. Succinyl-CoA + Glycine <=> 5-Aminolevulinate + CoA + CO2 (R00830, EC 2.3.1.37). Catalysed by 5-aminolevulinate synthase: hemA (ACEP9W_15675).
  Cob(I)yrinate a,c diamide => Adenosyl cobyrinate a,c diamide. Cob(I)yrinate a,c diamide + ATP <=> Adenosyl cobyrinate a,c diamide + Triphosphate (R05220, EC 2.5.1.17). Catalysed by cob(I)alamin adenosyltransferase: cobO.
  Uroporphyrinogen I => Coproporphyrinogen I. Uroporphyrinogen I <=> Coproporphyrinogen I + 4 CO2 (R04972, EC 4.1.1.37). Catalysed by uroporphyrinogen decarboxylase: hemE.
  Fe2+ => Fe3+. Oxygen + 4 Fe2+ + 4 H+ <=> 4 Fe3+ + 2 H2O (R00078, EC 1.16.3.1). Catalysed by bacterioferritin: bfr (ACEP9W_14965), bfr (ACEP9W_24415).
  Cob(I)alamin => Cobamide coenzyme. ATP + Cob(I)alamin <=> Triphosphate + Cobamide coenzyme (R01492, EC 2.5.1.17). Catalysed by cob(I)alamin adenosyltransferase: cobO.
  Cobinamide => Adenosyl cobinamide. ATP + Cobinamide <=> Triphosphate + Adenosyl cobinamide (R07268, EC 2.5.1.17). Catalysed by cob(I)alamin adenosyltransferase: cobO.
